Organism: Mycolicibacterium vanbaalenii PYR-1. Proteins placed by automatic annotation (unreviewed entries).

Sub-pathway: N(2)-acetyl-L-ornithine from L-glutamate
Step 1 of 4: amino-acid N-acetyltransferase (EC 2.3.1.1); glutamate N-acetyltransferase (EC 2.3.1.35). Genes: argJ (Mvan_3313, A1TAB1)
  L-glutamate + acetyl-CoA = N-acetyl-L-glutamate + CoA + H(+) [RHEA:24292]
  N(2)-acetyl-L-ornithine + L-glutamate = N-acetyl-L-glutamate + L-ornithine [RHEA:15349]
Step 3 of 4: N-acetyl-gamma-glutamyl-phosphate reductase (EC 1.2.1.38). Genes: argC (Mvan_3314, A1TAB2)
  N-acetyl-L-glutamate 5-semialdehyde + phosphate + NADP(+) = N-acetyl-L-glutamyl 5-phosphate + NADPH + H(+) [RHEA:21588]
Step 4 of 4: acetylornithine transaminase (EC 2.6.1.11). Genes: argD (Mvan_3311, A1TAA9)
  N(2)-acetyl-L-ornithine + 2-oxoglutarate = N-acetyl-L-glutamate 5-semialdehyde + L-glutamate [RHEA:18049]

Sub-pathway: carbamoyl phosphate from bicarbonate
Step 1 of 1: carbamoyl-phosphate synthase (glutamine-hydrolyzing) (EC 6.3.5.5). Genes: carA (Mvan_2663, A1T8H0)
  hydrogencarbonate + L-glutamine + 2 ATP + H2O = carbamoyl phosphate + L-glutamate + 2 ADP + phosphate + 2 H(+) [RHEA:18633]
  L-glutamine + H2O = L-glutamate + NH4(+) [RHEA:15889]

Sub-pathway: L-arginine from L-ornithine and carbamoyl phosphate
Step 1 of 3: ornithine carbamoyltransferase (EC 2.1.3.3). Genes: argF (Mvan_1390, A1T4X4), argF (Mvan_3310, A1TAA8)
  carbamoyl phosphate + L-ornithine = L-citrulline + phosphate + H(+) [RHEA:19513]

Not placed at a step:
Other members. Genes: argR (Mvan_3309, A1TAA7)

Pathway: L-arginine biosynthesis (amino-acid biosynthesis) in Mycolicibacterium vanbaalenii PYR-1.
